A KEGG organism pathway
Organism: Candidatus Phytoplasma ziziphi (Prokaryotes > Bacteria > Mycoplasmatota > Phytoplasma)
Derived from the reference map by orthology, which does not show that the pathway is active here.

Reaction sequence 1 (genes listed for only part of it)
(1) D-Ribulose 5-phosphate + Formaldehyde <=> D-arabino-Hex-3-ulose 6-phosphate. Reaction R05338. No gene is listed for this step.
(2) D-arabino-Hex-3-ulose 6-phosphate <=> D-Fructose 6-phosphate. Reaction R05339. No gene is listed for this step.
(3) D-Fructose 6-phosphate => D-Fructose 1,6-bisphosphate. ATP + D-Fructose 6-phosphate <=> ADP + D-Fructose 1,6-bisphosphate (R00756, EC 2.7.1.11). Catalysed by 6-phosphofructokinase 1: CWO85_02260.
(4) D-Fructose 1,6-bisphosphate <=> D-Glyceraldehyde 3-phosphate. D-Fructose 1,6-bisphosphate <=> Glycerone phosphate + D-Glyceraldehyde 3-phosphate (R01068, EC 4.1.2.13). Catalysed by fructose-bisphosphate aldolase, class II: fba (CWO85_02275).

Further reactions
- D-Fructose 6-phosphate <=> alpha-D-Glucose 6-phosphate. alpha-D-Glucose 6-phosphate <=> D-Fructose 6-phosphate (R13199, EC 5.3.1.9). Catalysed by glucose-6-phosphate isomerase: CWO85_01610.
- alpha-D-Glucose 6-phosphate <=> beta-D-Glucose 6-phosphate (R02739, EC 5.3.1.9). Catalysed by glucose-6-phosphate isomerase: CWO85_01610.
- alpha-D-Glucose 6-phosphate <=> beta-D-Fructose 6-phosphate (R02740, EC 5.3.1.9). Catalysed by glucose-6-phosphate isomerase: CWO85_01610.

This pathway is Pentose phosphate pathway - Candidatus Phytoplasma ziziphi.
KEGG pathway pzi00030
Class: Metabolism > Carbohydrate metabolism
